Homologous recombination - Paraburkholderia xenovorans LB400
KEGG pathway bxb03440
Organism: Paraburkholderia xenovorans LB400 (Prokaryotes > Bacteria > Betaproteobacteria > Paraburkholderia)
The steps and any description are KEGG's general ones. This genome's genes are matched to them by orthology.
Class: Genetic Information Processing > Replication and repair

Genes:
* recJ (DR64_3724): single-stranded-DNA-specific exonuclease RecJ [K07462; EC 3.1.-.-]
* DR64_3380: single-strand binding family protein [K03111]
* ssb (DR64_1782): single-stranded DNA-binding family protein [K03111]
* recO (DR64_3250): DNA repair protein RecO [K03584]
* recR (DR64_63): recombination protein RecR [K06187]
* recA (DR64_2839): protein RecA [K03553]
* polA (DR64_5163): DNA polymerase I [K02335; EC 2.7.7.7]
* ruvA (DR64_2784): Holliday junction DNA helicase RuvA [K03550]
* ruvB (DR64_2783): Holliday junction DNA helicase RuvB [K03551; EC 5.6.2.4]
* ruvC (DR64_2785): crossover junction endodeoxyribonuclease RuvC [K01159; EC 3.1.21.10]
* recG (DR64_1665): ATP-dependent DNA helicase RecG [K03655; EC 5.6.2.4]
* recB (DR64_520): exodeoxyribonuclease V, beta subunit [K03582; EC 3.1.11.5]
* recC (DR64_521): exodeoxyribonuclease V, gamma subunit [K03583; EC 3.1.11.5]
* recD (DR64_519): exodeoxyribonuclease V, alpha subunit [K03581; EC 3.1.11.5]
* dnaE (DR64_993): DNA polymerase III, alpha subunit [K02337; EC 2.7.7.7]
* dnaN (DR64_2133): DNA polymerase III, beta subunit [K02338; EC 2.7.7.7]
* dnaX (DR64_65): DNA polymerase III, subunit gamma and tau [K02343; EC 2.7.7.7]
* holA (DR64_2751): DNA polymerase III, delta subunit [K02340; EC 2.7.7.7]
* holB (DR64_4411): DNA polymerase III, delta' subunit [K02341; EC 2.7.7.7]
* dnaQ (DR64_3408): DNA polymerase III, epsilon subunit [K02342; EC 2.7.7.7]
* DR64_3077: exonuclease, DNA polymerase III, epsilon subunit family domain protein [K02342; EC 2.7.7.7]
* DR64_1330: DNA polymerase III chi subunit, HolC family protein [K02339; EC 2.7.7.7]
* priA (DR64_2225): primosomal protein N' [K04066; EC 5.6.2.4]
* DR64_147: putative primosomal replication protein n [K02686]
